L-kynurenine degradation in Aptenodytes patagonicus

Class: Amino-acid degradation. Proteins placed by automatic annotation (unreviewed entries).

Sub-pathway: kynurenate from L-kynurenine
Step 1 of 2: kynurenine--oxoglutarate transaminase (EC 2.6.1.7); cysteine-S-conjugate beta-lyase (EC 4.4.1.13); kynurenine--glyoxylate transaminase (EC 2.6.1.63). Genes: KYAT3 (FQA23_0014301, A0A8J4LE22)
  L-kynurenine + 2-oxoglutarate = kynurenate + L-glutamate + H2O [RHEA:65560]
  an S-substituted L-cysteine + H2O = a thiol + pyruvate + NH4(+) [RHEA:18121]
  L-kynurenine + glyoxylate = kynurenate + glycine + H2O [RHEA:65896]
  3-hydroxy-L-kynurenine + glyoxylate = xanthurenate + glycine + H2O [RHEA:65900]
